Organism: Oryza sativa Kitaake
Source: MapMan bin assignment (PLAZA 5.0)

Genes assigned to this bin (7):
OsKitaake01g048300 OsKitaake01g352500 OsKitaake01g461000 OsKitaake02g363500 OsKitaake05g051200 OsKitaake05g157400 OsKitaake07g268300

MapMan bin: Protein homeostasis > autophagy > phagophore expansion > membrane shuttling > ATG9-2-18 membrane-recruiting complex > component ATG18
Identifier: 19.3.3.5.1.3
Parent bin: Protein homeostasis > autophagy > phagophore expansion > membrane shuttling > ATG9-2-18 membrane-recruiting complex
